1-deoxy-D-xylulose 5-phosphate biosynthesis in Kingella kingae ATCC 23330

Class: Metabolic intermediate biosynthesis. Proteins placed by automatic annotation (unreviewed entries).

Sub-pathway: 1-deoxy-D-xylulose 5-phosphate from D-glyceraldehyde 3-phosphate and pyruvate
Step 1 of 1: 1-deoxy-D-xylulose-5-phosphate synthase (EC 2.2.1.7). Genes: dxs (HMPREF0476_1213, F5S7N0)
  D-glyceraldehyde 3-phosphate + pyruvate + H(+) = 1-deoxy-D-xylulose 5-phosphate + CO2 [RHEA:12605]
